# CCAR2
Organism: Homo sapiens
Evidence: text mining, prediction, high-throughput screens or automatic expansion of pathway diagrams; not curated as such by hand
Identifier: Q8N163
Protein name: Cell cycle and apoptosis regulator protein 2

Text-mined or predicted regulation:
1. CHEK2 (Serine/threonine-protein kinase Chk2) acts on CCAR2 [Sparser; PMID 26194823]
2. ESR1 (Estrogen receptor) induces transcription of CCAR2 [ExTRI; PMID 17473282, 20074560, 21596782]
3. TP53 (Cellular tumor antigen p53) induces transcription of CCAR2 [ExTRI; PMID 20074560, 20160719]
4. AR (Androgen receptor) induces transcription of CCAR2 [ExTRI; PMID 19126541]
5. ESR2 (Estrogen receptor beta) induces transcription of CCAR2 [ExTRI; PMID 20074560]
6. Transcription factors without a cited paper, each regulates transcription of CCAR2: E2F4 [ARACNe-GTEx, PAZAR, DoRothEA confidence D]; ELF1, GABPA, REST [ENCODE-proximal]; ETS1, FOXP1, HNF4A [PAZAR, DoRothEA confidence D]; MYNN, SMAD5, ZBTB11 [ReMap, DoRothEA confidence D]
7. Phosphorylation at Thr454 by CHEK2 [Sparser; PMID 26194823]